A KEGG organism pathway
Organism: Fontisubflavum oceani (Prokaryotes > Bacteria > Alphaproteobacteria > Fontisubflavum)
Derived from the reference map by orthology, which does not show that the pathway is active here.

[Reaction sequence 1]
1. Uracil <=> 5,6-Dihydrouracil. 5,6-Dihydrouracil + NAD+ <=> Uracil + NADH + H+ (R00977, EC 1.3.1.1). Catalysed by dihydropyrimidine dehydrogenase (NAD+) subunit PreT: QTA57_16960; dihydropyrimidine dehydrogenase (NAD+) subunit PreA: preA (QTA57_16955).
2. 5,6-Dihydrouracil <=> 3-Ureidopropionate. 5,6-Dihydrouracil + H2O <=> 3-Ureidopropionate (R02269, EC 3.5.2.2). Catalysed by dihydropyrimidinase: hydA (QTA57_04490).
3. 3-Ureidopropionate <=> beta-Alanine. 3-Ureidopropionate + H2O <=> beta-Alanine + CO2 + Ammonia (R00905, EC 3.5.1.6). Catalysed by beta-ureidopropionase / N-carbamoyl-L-amino-acid hydrolase: QTA57_03850, QTA57_16930.
4. New starting compound: Thymine => (R)-5,6-Dihydrothymine. (R)-5,6-Dihydrothymine + NAD+ <=> Thymine + NADH + H+ (R11026, EC 1.3.1.1). Catalysed by dihydropyrimidine dehydrogenase (NAD+) subunit PreT: QTA57_16960; dihydropyrimidine dehydrogenase (NAD+) subunit PreA: preA.
5. (R)-5,6-Dihydrothymine => (R)-3-Ureidoisobutyrate. (R)-5,6-Dihydrothymine + H2O <=> (R)-3-Ureidoisobutyrate (R03055, EC 3.5.2.2). Catalysed by dihydropyrimidinase: hydA.
6. (R)-3-Ureidoisobutyrate => (R)-3-Amino-2-methylpropanoate. (R)-3-Ureidoisobutyrate + H2O <=> (R)-3-Amino-2-methylpropanoate + CO2 + Ammonia (R04666, EC 3.5.1.6). Catalysed by beta-ureidopropionase / N-carbamoyl-L-amino-acid hydrolase: QTA57_03850, QTA57_16930.

[Further reactions]
  Propenoyl-CoA <=> 3-Hydroxypropionyl-CoA. 3-Hydroxypropionyl-CoA <=> Propenoyl-CoA + H2O (R03045, EC 4.2.1.17). Catalysed by 3-hydroxyacyl-CoA dehydrogenase / enoyl-CoA hydratase / 3-hydroxybutyryl-CoA epimerase: QTA57_00590.
  3-Oxopropanoate => Acetyl-CoA. 3-Oxopropanoate + CoA + NAD+ <=> Acetyl-CoA + CO2 + NADH + H+ (R00705, EC 1.2.1.18, 1.2.1.27). Catalysed by malonate-semialdehyde dehydrogenase (acetylating) / methylmalonate-semialdehyde dehydrogenase: QTA57_12620.
  3-Oxopropanoate => Acetyl-CoA. 3-Oxopropanoate + CoA + NADP+ <=> Acetyl-CoA + CO2 + NADPH + H+ (R00706, EC 1.2.1.18). Catalysed by malonate-semialdehyde dehydrogenase (acetylating) / methylmalonate-semialdehyde dehydrogenase: QTA57_12620.
  3-Oxopropanoate <=> beta-Alanine. L-Alanine + 3-Oxopropanoate <=> Pyruvate + beta-Alanine (R00907, EC 2.6.1.18). Catalysed by beta-alanine--pyruvate transaminase: QTA57_16935, QTA57_17365.
  3-Aminopropanal => beta-Alanine. 3-Aminopropanal + NAD+ + H2O <=> beta-Alanine + NADH + H+ (R00904, EC 1.2.1.3). Catalysed by aldehyde dehydrogenase (NAD+): QTA57_02000, QTA57_02065, QTA57_03950, QTA57_10130.
  4-Aminobutyraldehyde => 4-Aminobutanoate. 4-Aminobutyraldehyde + NAD+ + H2O <=> 4-Aminobutanoate + NADH + H+ (R02549, EC 1.2.1.3). Catalysed by aldehyde dehydrogenase (NAD+): QTA57_02000, QTA57_02065, QTA57_03950, QTA57_10130.

Name of this pathway: beta-Alanine metabolism - Fontisubflavum oceani
KEGG pathway rhoc00410
Class: Metabolism > Metabolism of other amino acids

[Modules complete in this genome]
  Pyrimidine degradation, uracil => beta-alanine, thymine => 3-aminoisobutanoate (M00046)
